Pathway: Galactose metabolism - Syntrophus buswellii
KEGG pathway sbus00052
Organism: Syntrophus buswellii (Prokaryotes > Bacteria > Thermodesulfobacteriota > Syntrophus)
Derived from the reference map by orthology, which does not show that the pathway is active here.
Only part of this genome's gene assignments is listed here.
Class: Metabolism > Carbohydrate metabolism

Reactions
UDP-alpha-D-galactose <=> UDP-glucose. UDP-glucose <=> UDP-alpha-D-galactose (R00291, EC 5.1.3.2). Catalysed by UDP-glucose 4-epimerase: galE (ACJ77P_02705).
alpha-D-Glucose <=> alpha-D-Glucose 6-phosphate. ATP + alpha-D-Glucose <=> ADP + alpha-D-Glucose 6-phosphate (R01786, EC 2.7.1.2). Catalysed by glucokinase: glk (ACJ77P_06435).
D-Glucose 1-phosphate <=> alpha-D-Glucose 6-phosphate (R00959, EC 5.4.2.2). Catalysed by phosphoglucomutase: pgm (ACJ77P_07295).
